Pathway: Cell cycle - Caulobacter - Rhizobium ruizarguesonis
KEGG pathway rrg04112
Organism: Rhizobium ruizarguesonis (Prokaryotes > Bacteria > Alphaproteobacteria > Rhizobium)
Derived from the reference map by orthology, which does not show that the pathway is active here.
Class: Cellular Processes > Cell growth and death

Interactions and regulation (reference wiring, genes placed by orthology)
  J3P73_08140 [pleC]/J3P73_14170 [pleC] activates J3P73_09690 [pleD] by phosphorylation.
  J3P73_08140 [pleC]/J3P73_14170 [pleC] inhibits J3P73_09685 [divK] by dephosphorylation.
  J3P73_08140 [pleC]/J3P73_14170 [pleC] binds J3P73_07830 [divJ].
  J3P73_09685 [divK] inhibits J3P73_13465 [cckA].
  J3P73_13465 [cckA] activates J3P73_19400 [chpT] by phosphorylation.
  J3P73_19400 [chpT] activates J3P73_19390 [ctrA] by phosphorylation.
  J3P73_19400 [chpT] inhibits J3P73_21160 [cpdR]/J3P73_22410 [cpdR] by phosphorylation.
  J3P73_19390 [ctrA] induces expression of J3P73_09685 [divK], J3P73_16860 [ftsQ], ftsZ, ftsA, ftsW, murG, J3P73_06055 [ccrM], J3P73_01320 [flp]/J3P73_22225 [flp]/J3P73_26115 [flp] and J3P73_09690 [pleD].
  J3P73_07830 [divJ] activates J3P73_09685 [divK] and J3P73_09690 [pleD] by phosphorylation.
  dnaA induces expression of J3P73_08710 [dnaB].
  lon inhibits J3P73_06055 [ccrM].
  The complex of clpP/J3P73_06605 [clpP]/J3P73_18130 [clpP] + clpX inhibits J3P73_19390 [ctrA].
  The complex of clpP/J3P73_06605 [clpP]/J3P73_18130 [clpP] + clpX inhibits J3P73_21160 [cpdR]/J3P73_22410 [cpdR].

Genes
  lon (J3P73_09460): endopeptidase La [K01338; EC 3.4.21.53]
  J3P73_06605: ATP-dependent Clp protease proteolytic subunit [K01358; EC 3.4.21.92]
  clpP (J3P73_09450): ATP-dependent Clp endopeptidase proteolytic subunit ClpP [K01358; EC 3.4.21.92]
  J3P73_18130: ATP-dependent Clp protease proteolytic subunit [K01358; EC 3.4.21.92]
  dnaA (J3P73_02170): chromosomal replication initiator protein DnaA [K02313]
  J3P73_08710: replicative DNA helicase [K02314; EC 5.6.2.3]
  J3P73_09690: PleD family two-component system response regulator [K02488; EC 2.7.7.65]
  murG (J3P73_16895): undecaprenyldiphospho-muramoylpentapeptide beta-N-acetylglucosaminyltransferase [K02563; EC 2.4.1.227]
  J3P73_01320: Flp family type IVb pilin [K02651]
  J3P73_22225: Flp family type IVb pilin [K02651]
  J3P73_26115: hypothetical protein [K02651]
  ftsZ (J3P73_15715): cell division protein FtsZ [K03531]
  ftsZ (J3P73_16850): cell division protein FtsZ [K03531]
  clpX (J3P73_09455): ATP-dependent Clp protease ATP-binding subunit ClpX [K03544]
  ftsW (J3P73_16900): putative lipid II flippase FtsW [K03588; EC 2.4.99.28]
  J3P73_16860: cell division protein FtsQ/DivIB [K03589]
  ftsA (J3P73_16855): cell division protein FtsA [K03590]
  J3P73_08140: PAS-domain containing protein [K07716; EC 2.7.13.3]
  J3P73_14170: HAMP domain-containing histidine kinase [K07716; EC 2.7.13.3]
  J3P73_07830: HAMP domain-containing histidine kinase [K11357; EC 2.7.13.3]
  J3P73_09685: response regulator [K11443]
  rseP (J3P73_11440): RIP metalloprotease RseP [K11749; EC 3.4.24.-]
  J3P73_06055: site-specific DNA-methyltransferase [K13581; EC 2.1.1.72]
  J3P73_19390: response regulator transcription factor [K13584]
  J3P73_13465: response regulator [K13587; EC 2.7.13.3]
  J3P73_19400: histidine phosphotransferase [K13588]
  J3P73_21160: response regulator [K13589]
  J3P73_22410: response regulator [K13589]
